Organism: Oryza sativa ssp. indica
Source: MapMan bin assignment (PLAZA 5.0)

Genes assigned to this bin (1):
- OsR498G0204447900.01

MapMan bin: Cell cycle organisation > mitosis and meiosis > metaphase to anaphase transition > Anaphase-Promoting Complex/Cyclosome (APC/C)-dependent ubiquitination > APC/C E3 ubiquitin protein ligase complex > arc lamp subcomplex > component APC8
Identifier: 13.3.3.1.1.2.4
Parent bin: Cell cycle organisation > mitosis and meiosis > metaphase to anaphase transition > Anaphase-Promoting Complex/Cyclosome (APC/C)-dependent ubiquitination > APC/C E3 ubiquitin protein ligase complex > arc lamp subcomplex
